EMBL GEMs Catelliglobosispora koreensis DSM 44566: Cell Envelope Biosynthesis
Organism: Catelliglobosispora koreensis DSM 44566
108 reactions and 58 genes.
The model file names no subsystems; reactions are grouped by the subsystem or pathway that their identifiers have in BiGG, VMH, KEGG or MetaCyc, so a group may be only a fragment of its pathway.

1. 3-oxoacyl-[acyl-carrier-protein] reductase (n-C4:0) (3OAR40), EC 1.1.1.100
   Acetoacetyl-ACP + H+ + NADPH ⇌ (3R)-3-Hydroxyacyl-[acyl-carrier protein] + NADP+  (cytosol)
   Genes: WP_020519029.1 or WP_020519548.1 or WP_020520541.1 or WP_020522026.1 or WP_020522871.1 or WP_020525008.1 or WP_020525649.1

2. 3-hydroxyacyl-[acyl-carrier-protein] dehydratase (n-C4:0) (3HAD40), EC 4.2.1.58
   (3R)-3-Hydroxyacyl-[acyl-carrier protein] → But-2-enoyl-[acyl-carrier protein] + H2O  (cytosol)
   Genes: WP_020519550.1

3. Enoyl-[acyl-carrier-protein] reductase (NADH) (n-C4:0) (EAR40x), EC 2.3.1.-
   But-2-enoyl-[acyl-carrier protein] + H+ + NADH → Butyryl-ACP (n-C4:0ACP) + NAD+  (cytosol)
   Genes: WP_026209160.1

4. 3-oxoacyl-[acyl-carrier-protein] synthase (n-C6:0) (3OAS60), EC 2.3.1.86
   Butyryl-ACP (n-C4:0ACP) + H+ + Malonyl-[acyl-carrier protein] → 3-Oxohexanoyl-[acyl-carrier protein] + Acyl carrier protein + CO2  (cytosol)
   Genes: WP_020519554.1 or WP_020519770.1 or WP_020521438.1 or WP_020521440.1 or WP_040390575.1

5. 3-oxoacyl-[acyl-carrier-protein] reductase (n-C6:0) (3OAR60), EC 2.3.1.86
   3-Oxohexanoyl-[acyl-carrier protein] + H+ + NADPH ⇌ (R)-3-Hydroxyhexanoyl-[acyl-carrier protein] + NADP+  (cytosol)
   Genes: WP_020519029.1 or WP_020519548.1 or WP_020520541.1 or WP_020522026.1 or WP_020522871.1 or WP_020525008.1 or WP_020525649.1

6. 3-hydroxyacyl-[acyl-carrier-protein] dehydratase (n-C6:0) (3HAD60), EC 4.2.1.59
   (R)-3-Hydroxyhexanoyl-[acyl-carrier protein] → H2O + Trans-Hex-2-enoyl-[acyl-carrier protein]  (cytosol)
   Genes: WP_020519550.1

7. Enoyl-[acyl-carrier-protein] reductase (NADH) (n-C6:0) (EAR60x), EC 2.3.1.-
   H+ + NADH + Trans-Hex-2-enoyl-[acyl-carrier protein] → Hexanoyl-ACP (n-C6:0ACP) + NAD+  (cytosol)
   Genes: WP_026209160.1

8. 3-oxoacyl-[acyl-carrier-protein] synthase (n-C8:0) (3OAS80), EC 2.3.1.86
   H+ + Hexanoyl-ACP (n-C6:0ACP) + Malonyl-[acyl-carrier protein] → 3-Oxooctanoyl-[acyl-carrier protein] + Acyl carrier protein + CO2  (cytosol)
   Genes: WP_020519554.1 or WP_020519770.1 or WP_020521438.1 or WP_020521440.1 or WP_040390575.1

9. 3-oxoacyl-[acyl-carrier-protein] reductase (n-C8:0) (3OAR80), EC 2.3.1.86
   3-Oxooctanoyl-[acyl-carrier protein] + H+ + NADPH ⇌ (R)-3-Hydroxyoctanoyl-[acyl-carrier protein] + NADP+  (cytosol)
   Genes: WP_020519029.1 or WP_020519548.1 or WP_020520541.1 or WP_020522026.1 or WP_020522871.1 or WP_020525008.1 or WP_020525649.1

10. 3-hydroxyacyl-[acyl-carrier-protein] dehydratase (n-C8:0) (3HAD80), EC 4.2.1.59
   (R)-3-Hydroxyoctanoyl-[acyl-carrier protein] → H2O + Trans-Oct-2-enoyl-[acyl-carrier protein]  (cytosol)
   Genes: WP_020519550.1

11. Enoyl-[acyl-carrier-protein] reductase (NADH) (n-C8:0) (EAR80x), EC 2.3.1.-
   H+ + NADH + Trans-Oct-2-enoyl-[acyl-carrier protein] → NAD+ + Octanoyl-ACP (n-C8:0ACP)  (cytosol)
   Genes: WP_026209160.1

12. 3-oxoacyl-[acyl-carrier-protein] synthase (n-C10:0) (3OAS100), EC 2.3.1.86
   H+ + Malonyl-[acyl-carrier protein] + Octanoyl-ACP (n-C8:0ACP) → 3-Oxodecanoyl-[acyl-carrier protein] + Acyl carrier protein + CO2  (cytosol)
   Genes: WP_020519554.1 or WP_020519770.1 or WP_020521438.1 or WP_020521440.1 or WP_040390575.1

13. 3-oxoacyl-[acyl-carrier-protein] reductase (n-C10:0) (3OAR100), EC 2.3.1.86
   3-Oxodecanoyl-[acyl-carrier protein] + H+ + NADPH ⇌ (R)-3-Hydroxydecanoyl-[acyl-carrier protein] + NADP+  (cytosol)
   Genes: WP_020519029.1 or WP_020519548.1 or WP_020520541.1 or WP_020522026.1 or WP_020522871.1 or WP_020525008.1 or WP_020525649.1

14. 3-hydroxyacyl-[acyl-carrier-protein] dehydratase (n-C10:0) (3HAD100), EC 4.2.1.59
   (R)-3-Hydroxydecanoyl-[acyl-carrier protein] → H2O + Trans-Dec-2-enoyl-[acyl-carrier protein]  (cytosol)
   Genes: WP_020519550.1

15. Enoyl-[acyl-carrier-protein] reductase (NADH) (n-C10:0) (EAR100x), EC 2.3.1.-
   H+ + NADH + Trans-Dec-2-enoyl-[acyl-carrier protein] → Decanoyl-ACP (n-C10:0ACP) + NAD+  (cytosol)
   Genes: WP_026209160.1

16. 3-oxoacyl-[acyl-carrier-protein] synthase (n-C12:0) (3OAS120), EC 2.3.1.86
   Decanoyl-ACP (n-C10:0ACP) + H+ + Malonyl-[acyl-carrier protein] → 3-Oxododecanoyl-[acyl-carrier protein] + Acyl carrier protein + CO2  (cytosol)
   Genes: WP_020519554.1 or WP_020519770.1 or WP_020521438.1 or WP_020521440.1 or WP_040390575.1

17. 3-oxoacyl-[acyl-carrier-protein] reductase (n-C12:0) (3OAR120), EC 2.3.1.86
   3-Oxododecanoyl-[acyl-carrier protein] + H+ + NADPH ⇌ (R)-3-Hydroxydodecanoyl-[acyl-carrier protein] + NADP+  (cytosol)
   Genes: WP_020519029.1 or WP_020519548.1 or WP_020520541.1 or WP_020522026.1 or WP_020522871.1 or WP_020525008.1 or WP_020525649.1

18. 3-hydroxyacyl-[acyl-carrier-protein] dehydratase (n-C12:0) (3HAD120), EC 4.2.1.59
   (R)-3-Hydroxydodecanoyl-[acyl-carrier protein] → H2O + Trans-Dodec-2-enoyl-[acyl-carrier protein]  (cytosol)
   Genes: WP_020519550.1

19. Enoyl-[acyl-carrier-protein] reductase (NADH) (n-C12:0) (EAR120x), EC 2.3.1.-
   H+ + NADH + Trans-Dodec-2-enoyl-[acyl-carrier protein] → Dodecanoyl-ACP (n-C12:0ACP) + NAD+  (cytosol)
   Genes: WP_026209160.1

20. 3-oxoacyl-[acyl-carrier-protein] synthase (n-C14:0) (3OAS140), EC 2.3.1.86
   Dodecanoyl-ACP (n-C12:0ACP) + H+ + Malonyl-[acyl-carrier protein] → 3-Oxotetradecanoyl-[acyl-carrier protein] + Acyl carrier protein + CO2  (cytosol)
   Genes: WP_020519554.1 or WP_020519770.1 or WP_020521438.1 or WP_020521440.1 or WP_040390575.1

21. 3-oxoacyl-[acyl-carrier-protein] reductase (n-C14:0) (3OAR140), EC 2.3.1.86
   3-Oxotetradecanoyl-[acyl-carrier protein] + H+ + NADPH ⇌ (R)-3-Hydroxytetradecanoyl-[acyl-carrier protein] + NADP+  (cytosol)
   Genes: WP_020519029.1 or WP_020519548.1 or WP_020520541.1 or WP_020522026.1 or WP_020522871.1 or WP_020525008.1 or WP_020525649.1

22. 3-hydroxyacyl-[acyl-carrier-protein] dehydratase (n-C14:0) (3HAD140), EC 4.2.1.59
   (R)-3-Hydroxytetradecanoyl-[acyl-carrier protein] → H2O + Trans-Tetradec-2-enoyl-[acyl-carrier protein]  (cytosol)
   Genes: WP_020519550.1

23. Enoyl-[acyl-carrier-protein] reductase (NADH) (n-C14:0) (EAR140x), EC 2.3.1.-
   H+ + NADH + Trans-Tetradec-2-enoyl-[acyl-carrier protein] → Myristoyl-ACP (n-C14:0ACP) + NAD+  (cytosol)
   Genes: WP_026209160.1

24. 3-oxoacyl-[acyl-carrier-protein] synthase (n-C16:0) (3OAS160), EC 2.3.1.86
   H+ + Malonyl-[acyl-carrier protein] + Myristoyl-ACP (n-C14:0ACP) → 3-Oxohexadecanoyl-[acyl-carrier protein] + Acyl carrier protein + CO2  (cytosol)
   Genes: WP_020519554.1 or WP_020519770.1 or WP_020521438.1 or WP_020521440.1 or WP_040390575.1

25. 3-oxoacyl-[acyl-carrier-protein] reductase (n-C16:0) (3OAR160), EC 2.3.1.86
   3-Oxohexadecanoyl-[acyl-carrier protein] + H+ + NADPH ⇌ R-3-hydroxypalmitoyl-[acyl-carrier protein] + NADP+  (cytosol)
   Genes: WP_020519029.1 or WP_020519548.1 or WP_020520541.1 or WP_020522026.1 or WP_020522871.1 or WP_020525008.1 or WP_020525649.1

26. 3-hydroxyacyl-[acyl-carrier-protein] dehydratase (n-C16:0) (3HAD160), EC 4.2.1.59
   R-3-hydroxypalmitoyl-[acyl-carrier protein] → H2O + Trans-Hexadec-2-enoyl-[acyl-carrier protein]  (cytosol)
   Genes: WP_020519550.1

27. Enoyl-[acyl-carrier-protein] reductase (NADH) (n-C16:0) (EAR160x), EC 1.3.1.9
   H+ + NADH + Trans-Hexadec-2-enoyl-[acyl-carrier protein] → NAD+ + Palmitoyl-ACP (n-C16:0ACP)  (cytosol)
   Genes: WP_026209160.1

28. 3-oxoacyl-[acyl-carrier-protein] synthase (n-C18:0) (3OAS180), EC 2.3.1.41
   H+ + Malonyl-[acyl-carrier protein] + Palmitoyl-ACP (n-C16:0ACP) → 3-Oxooctadecanoyl-[acyl-carrier protein] + Acyl carrier protein + CO2  (cytosol)
   Genes: WP_020519554.1 or WP_020519770.1 or WP_020521438.1 or WP_020521440.1 or WP_040390575.1

29. 3-oxoacyl-[acyl-carrier-protein] reductase (n-C18:0) (3OAR180), EC 1.1.1.100
   3-Oxooctadecanoyl-[acyl-carrier protein] + H+ + NADPH ⇌ (R)-3-Hydroxyoctadecanoyl-[acyl-carrier protein] + NADP+  (cytosol)
   Genes: WP_020519029.1 or WP_020519548.1 or WP_020520541.1 or WP_020522026.1 or WP_020522871.1 or WP_020525008.1 or WP_020525649.1

30. 3-hydroxyacyl-[acyl-carrier-protein] dehydratase (n-C18:0) (3HAD180), EC 4.2.1.61
   (R)-3-Hydroxyoctadecanoyl-[acyl-carrier protein] → H2O + Trans-octadec-2-enoyl-[acyl-carrier protein]  (cytosol)
   Genes: WP_020519550.1

31. Enoyl-[acyl-carrier-protein] reductase (NADH) (n-C18:0) (EAR180x), EC 1.3.1.9
   H+ + NADH + Trans-octadec-2-enoyl-[acyl-carrier protein] → NAD+ + Octadecanoyl-ACP (n-C18:0ACP)  (cytosol)
   Genes: WP_026209160.1

32. Acyl-[acyl-carrier-protein] synthetase (n-C14:0) (AACPS1), EC 6.2.1.20
   Acyl carrier protein + ATP + Tetradecanoate (n-C14:0) → AMP + Myristoyl-ACP (n-C14:0ACP) + Diphosphate  (cytosol)
   Genes: WP_020520825.1 or WP_020521520.1

33. Acyl-[acyl-carrier-protein] synthetase  (n-C14:1) (AACPS2), EC 6.2.1.20
   Acyl carrier protein + ATP + Tetradecenoate (n-C14:1) → AMP + Diphosphate + Cis-tetradec-7-enoyl-[acyl-carrier protein] (n-C14:1)  (cytosol)
   Genes: WP_020520825.1 or WP_020521520.1

34. 3-oxoacyl-[acyl-carrier-protein] synthase (n-C16:1) (3OAS161), EC 2.3.1.41
   H+ + Malonyl-[acyl-carrier protein] + Cis-tetradec-7-enoyl-[acyl-carrier protein] (n-C14:1) → 3-oxo-cis-palm-9-eoyl-[acyl-carrier protein] + Acyl carrier protein + CO2  (cytosol)
   Genes: WP_020519554.1 or WP_020521438.1 or WP_020521440.1 or WP_040390575.1

35. 3-oxoacyl-[acyl-carrier-protein] reductase (n-C16:1) (3OAR161), EC 1.1.1.100
   3-oxo-cis-palm-9-eoyl-[acyl-carrier protein] + H+ + NADPH → (R)-3-hydroxy-cis-palm-9-eoyl-[acyl-carrier protein] + NADP+  (cytosol)
   Genes: WP_020519029.1 or WP_020519548.1 or WP_020520541.1 or WP_020522026.1 or WP_020522871.1 or WP_020525008.1 or WP_020525649.1

36. 3-hydroxyacyl-[acyl-carrier-protein] dehydratase (n-C16:1) (3HAD161), EC 4.2.1.61
   (R)-3-hydroxy-cis-palm-9-eoyl-[acyl-carrier protein] → H2O + Trans-3-cis-9-palmitoleoyl-[acyl-carrier protein]  (cytosol)
   Genes: WP_020519550.1

37. Enoyl-[acyl-carrier-protein] reductase (NADH) (n-C16:1) (EAR161x), EC 1.3.1.9
   H+ + NADH + Trans-3-cis-9-palmitoleoyl-[acyl-carrier protein] → Cis-hexadec-9-enoyl-[acyl-carrier protein] (n-C16:1) + NAD+  (cytosol)
   Genes: WP_026209160.1

38. 3-oxoacyl-[acyl-carrier-protein] synthase (n-C18:1) (3OAS181), EC 2.3.1.179
   H+ + Cis-hexadec-9-enoyl-[acyl-carrier protein] (n-C16:1) + Malonyl-[acyl-carrier protein] → 3-oxo-cis-vacc-11-enoyl-[acyl-carrier protein] + Acyl carrier protein + CO2  (cytosol)
   Genes: WP_020519554.1 or WP_020519770.1 or WP_020521438.1 or WP_020521440.1 or WP_040390575.1

39. 3-oxoacyl-[acyl-carrier-protein] reductase (n-C18:1) (3OAR181), EC 1.1.1.100
   3-oxo-cis-vacc-11-enoyl-[acyl-carrier protein] + H+ + NADPH → (R)-3-hydroxy-cis-vacc-11-enoyl-[acyl-carrier protein] + NADP+  (cytosol)
   Genes: WP_020519029.1 or WP_020519548.1 or WP_020520541.1 or WP_020522026.1 or WP_020522871.1 or WP_020525008.1 or WP_020525649.1

40. 3-hydroxyacyl-[acyl-carrier-protein] dehydratase (n-C18:1) (3HAD181), EC 4.2.1.61
   (R)-3-hydroxy-cis-vacc-11-enoyl-[acyl-carrier protein] → H2O + Trans-3-cis-11-vacceoyl-[acyl-carrier protein]  (cytosol)
   Genes: WP_020519550.1

41. Enoyl-[acyl-carrier-protein] reductase (NADH) (n-C18:1) (EAR181x), EC 1.3.1.9
   H+ + NADH + Trans-3-cis-11-vacceoyl-[acyl-carrier protein] → NAD+ + Cis-octadec-11-enoyl-[acyl-carrier protein] (n-C18:1)  (cytosol)
   Genes: WP_026209160.1

42. Acyl-[acyl-carrier-protein] synthetase  (n-C16:0) (AACPS3), EC 6.2.1.20
   Acyl carrier protein + ATP + Hexadecanoate (n-C16:0) → AMP + Palmitoyl-ACP (n-C16:0ACP) + Diphosphate  (cytosol)
   Genes: WP_020520825.1 or WP_020521520.1

43. Acyl-[acyl-carrier-protein] synthetase  (n-C16:1) (AACPS4)
   Acyl carrier protein + ATP + Hexadecenoate (n-C16:1) → AMP + Cis-hexadec-9-enoyl-[acyl-carrier protein] (n-C16:1) + Diphosphate  (cytosol)
   Genes: WP_020520825.1 or WP_020521520.1

44. Acyl-[acyl-carrier-protein] synthetase  (n-C18:1) (AACPS5)
   Acyl carrier protein + ATP + Octadecenoate (n-C18:1) → AMP + Cis-octadec-11-enoyl-[acyl-carrier protein] (n-C18:1) + Diphosphate  (cytosol)
   Genes: WP_020520825.1 or WP_020521520.1

45. Acyl-[acyl-carrier-protein] synthetase  (n-C18:0) (AACPS6), EC 6.2.1.20
   Acyl carrier protein + ATP + Octadecanoate (n-C18:0) → AMP + Octadecanoyl-ACP (n-C18:0ACP) + Diphosphate  (cytosol)
   Genes: WP_020520825.1 or WP_020521520.1

46. Acyl-[acyl-carrier-protein] synthetase  (n-C12:0) (AACPS7), EC 6.2.1.
   Acyl carrier protein + ATP + Dodecanoate (n-C12:0) → AMP + Dodecanoyl-ACP (n-C12:0ACP) + Diphosphate  (cytosol)
   Genes: WP_020520825.1 or WP_020521520.1

47. Acyl-[acyl-carrier-protein] synthetase  (n-C10:0) (AACPS8), EC 6.2.1.20
   Acyl carrier protein + ATP + Decanoate (n-C10:0) → AMP + Decanoyl-ACP (n-C10:0ACP) + Diphosphate  (cytosol)
   Genes: WP_020520825.1 or WP_020521520.1

48. Acyl-[acyl-carrier-protein] synthetase  (n-C8:0) (AACPS9), EC 6.2.1.
   Acyl carrier protein + ATP + Octanoate (n-C8:0) → AMP + Octanoyl-ACP (n-C8:0ACP) + Diphosphate  (cytosol)
   Genes: WP_020520825.1 or WP_020521520.1

49. Trans-2-decenoyl-ACP isomerase (T2DECAI)
   Trans-Dec-2-enoyl-[acyl-carrier protein] ⇌ Cis-dec-3-enoyl-[acyl-carrier protein] (n-C10:1)  (cytosol)

50. 3-oxoacyl-[acyl-carrier-protein] synthase (n-C12:1) (3OAS121), EC 2.3.1.41
   Cis-dec-3-enoyl-[acyl-carrier protein] (n-C10:1) + H+ + Malonyl-[acyl-carrier protein] → 3-oxo-cis-dodec-5-enoyl-[acyl-carrier protein] + Acyl carrier protein + CO2  (cytosol)
   Genes: WP_020519554.1 or WP_020521438.1 or WP_020521440.1 or WP_040390575.1

51. 3-oxoacyl-[acyl-carrier-protein] reductase (n-C12:1) (3OAR121), EC 1.1.1.100
   3-oxo-cis-dodec-5-enoyl-[acyl-carrier protein] + H+ + NADPH → (R)-3-hydroxy-cis-dodec-5-enoyl-[acyl-carrier protein] + NADP+  (cytosol)
   Genes: WP_020519029.1 or WP_020519548.1 or WP_020520541.1 or WP_020522026.1 or WP_020522871.1 or WP_020525008.1 or WP_020525649.1

52. 3-hydroxyacyl-[acyl-carrier-protein] dehydratase (n-C12:1) (3HAD121), EC 4.2.1.61
   (R)-3-hydroxy-cis-dodec-5-enoyl-[acyl-carrier protein] → H2O + Trans-3-cis-5-dodecenoyl-[acyl-carrier protein]  (cytosol)
   Genes: WP_020519550.1

53. Enoyl-[acyl-carrier-protein] reductase (NADH) (n-C12:1) (EAR121x), EC 1.3.1.9
   H+ + NADH + Trans-3-cis-5-dodecenoyl-[acyl-carrier protein] → Cis-dodec-5-enoyl-[acyl-carrier protein] (n-C12:1) + NAD+  (cytosol)
   Genes: WP_026209160.1

54. 3-oxoacyl-[acyl-carrier-protein] synthase (n-C14:1) (3OAS141), EC 2.3.1.41
   Cis-dodec-5-enoyl-[acyl-carrier protein] (n-C12:1) + H+ + Malonyl-[acyl-carrier protein] → 3-oxo-cis-myristol-7-eoyl-[acyl-carrier protein] + Acyl carrier protein + CO2  (cytosol)
   Genes: WP_020519554.1 or WP_020521438.1 or WP_020521440.1 or WP_040390575.1

55. 3-oxoacyl-[acyl-carrier-protein] reductase (n-C14:1) (3OAR141), EC 1.1.1.100
   3-oxo-cis-myristol-7-eoyl-[acyl-carrier protein] + H+ + NADPH → (R)-3-hydroxy-cis-myristol-7-eoyl-[acyl-carrier protein] + NADP+  (cytosol)
   Genes: WP_020519029.1 or WP_020519548.1 or WP_020520541.1 or WP_020522026.1 or WP_020522871.1 or WP_020525008.1 or WP_020525649.1

56. 3-hydroxyacyl-[acyl-carrier-protein] dehydratase (n-C14:1) (3HAD141), EC 4.2.1.61
   (R)-3-hydroxy-cis-myristol-7-eoyl-[acyl-carrier protein] → H2O + Trans-3-cis-7-myristoleoyl-[acyl-carrier protein]  (cytosol)
   Genes: WP_020519550.1

57. Enoyl-[acyl-carrier-protein] reductase (NADH) (n-C14:1) (EAR141x), EC 1.3.1.9
   H+ + NADH + Trans-3-cis-7-myristoleoyl-[acyl-carrier protein] → NAD+ + Cis-tetradec-7-enoyl-[acyl-carrier protein] (n-C14:1)  (cytosol)
   Genes: WP_026209160.1

58. D-alanine-D-alanine ligase (reversible) (ALAALAr), EC 6.3.2.4
   2 D-Alanine + ATP ⇌ ADP + D-Alanyl-D-alanine + H+ + Phosphate  (cytosol)
   Genes: WP_020522704.1 or WP_020523354.1

59. UDP-N-acetylmuramoyl-L-alanyl-D-glutamyl-meso-2,6-diaminopimeloyl-D-alanyl-D-alanine synthetase (UGMDDS), EC 6.3.2.10
   D-Alanyl-D-alanine + ATP + UDP-N-acetylmuramoyl-L-alanyl-D-gamma-glutamyl-meso-2,6-diaminopimelate → ADP + H+ + Phosphate + UDP-N-acetylmuramoyl-L-alanyl-D-glutamyl-meso-2,6-diaminopimeloyl-D-alanyl-D-alanine  (cytosol)
   Genes: WP_020521911.1

60. Phospho-N-acetylmuramoyl-pentapeptide-transferase (meso-2,6-diaminopimelate) (PAPPT3), EC 2.7.8.13
   Undecaprenyl phosphate + UDP-N-acetylmuramoyl-L-alanyl-D-glutamyl-meso-2,6-diaminopimeloyl-D-alanyl-D-alanine → Undecaprenyl-diphospho-N-acetylmuramoyl-L-alanyl-D-glutamyl-meso-2,6-diaminopimeloyl-D-alanyl-D-alanine + UMP  (cytosol)
   Genes: WP_020521912.1

61. UDP-N-acetylglucosamine-N-acetylmuramyl-(pentapeptide)pyrophosphoryl-undecaprenol N-acetylglucosamine transferase (UAGPT3), EC 2.4.1.227
   UDP-N-acetyl-D-glucosamine + Undecaprenyl-diphospho-N-acetylmuramoyl-L-alanyl-D-glutamyl-meso-2,6-diaminopimeloyl-D-alanyl-D-alanine → H+ + Undecaprenyl-diphospho-N-acetylmuramoyl-(N-acetylglucosamine)-L-ala-D-glu-meso-2,6-diaminopimeloyl-D-ala-D-ala + UDP  (cytosol)
   Genes: WP_020521915.1

62. PBP substrate translocator (UAAGMDt)
   Undecaprenyl-diphospho-N-acetylmuramoyl-(N-acetylglucosamine)-L-ala-D-glu-meso-2,6-diaminopimeloyl-D-ala-D-ala [cytosol] ⇌ Undecaprenyl-diphospho-N-acetylmuramoyl-(N-acetylglucosamine)-L-ala-D-glu-meso-2,6-diaminopimeloyl-D-ala-D-ala [extracellular space]
   Genes: WP_026208664.1

63. Ethanolamine ammonia-lyase (ETHAAL), EC 4.3.1.7
   Ethanolamine → Acetaldehyde + Ammonium  (cytosol)

64. Fatty-acid-CoA ligase (decanoate transport via vectoral Co-A coupling) (FACOAL100t2pp)
   ATP [cytosol] + CoA [cytosol] + Decanoate (n-C10:0) [periplasm] + H+ [periplasm] → AMP [cytosol] + Decanoyl-CoA (n-C10:0CoA) [cytosol] + H+ [cytosol] + Diphosphate [cytosol]
   Genes: WP_051105247.1 or WP_083929784.1

65. Fatty-acid-CoA thioesterase (decanoate) (FACOAE100), EC 3.1.2.2
   Decanoyl-CoA (n-C10:0CoA) + H2O → CoA + Decanoate (n-C10:0) + H+  (cytosol)
   Genes: WP_020521230.1

66. Fatty-acid-CoA ligase (dodecanoate transport via vectoral Co-A coupling) (FACOAL120t2pp)
   ATP [cytosol] + CoA [cytosol] + Dodecanoate (n-C12:0) [periplasm] + H+ [periplasm] → AMP [cytosol] + Dodecanoyl-CoA (n-C12:0CoA) [cytosol] + H+ [cytosol] + Diphosphate [cytosol]
   Genes: WP_051105247.1 or WP_083929784.1

67. Fatty-acid-CoA thioesterase (dodecanoate) (FACOAE120), EC 3.1.2.2
   Dodecanoyl-CoA (n-C12:0CoA) + H2O → CoA + Dodecanoate (n-C12:0) + H+  (cytosol)
   Genes: WP_020521230.1

68. Fatty-acid-CoA ligase (tetradecanoate transport via vectoral Co-A coupling) (FACOAL140t2pp)
   ATP [cytosol] + CoA [cytosol] + H+ [periplasm] + Tetradecanoate (n-C14:0) [periplasm] → AMP [cytosol] + H+ [cytosol] + Diphosphate [cytosol] + Tetradecanoyl-CoA (n-C14:0CoA) [cytosol]
   Genes: WP_051105247.1 or WP_083929784.1

69. Fatty-acid-CoA thioesterase (tetradecanoate) (FACOAE140), EC 3.1.2.2
   H2O + Tetradecanoyl-CoA (n-C14:0CoA) → CoA + H+ + Tetradecanoate (n-C14:0)  (cytosol)
   Genes: WP_020520139.1 or WP_020521230.1

70. Fatty-acid-CoA ligase (tetradecenoate transport via vectoral Co-A coupling) (FACOAL141t2pp)
   ATP [cytosol] + CoA [cytosol] + H+ [periplasm] + Tetradecenoate (n-C14:1) [periplasm] → AMP [cytosol] + H+ [cytosol] + Diphosphate [cytosol] + Tetradecenoyl-CoA (n-C14:1CoA) [cytosol]
   Genes: WP_051105247.1 or WP_083929784.1

71. Fatty-acid-CoA thioesterase (tetradecenoate) (FACOAE141)
   H2O + Tetradecenoyl-CoA (n-C14:1CoA) → CoA + H+ + Tetradecenoate (n-C14:1)  (cytosol)
   Genes: WP_020521230.1

72. Fatty-acid-CoA ligase (hexadecanoate transport via vectoral Co-A coupling) (FACOAL160t2pp)
   ATP [cytosol] + CoA [cytosol] + H+ [periplasm] + Hexadecanoate (n-C16:0) [periplasm] → AMP [cytosol] + H+ [cytosol] + Palmitoyl-CoA (n-C16:0CoA) [cytosol] + Diphosphate [cytosol]
   Genes: WP_051105247.1 or WP_083929784.1

73. Fatty-acid-CoA thioesterase (hexadecanoate) (FACOAE160), EC 3.1.2.22
   H2O + Palmitoyl-CoA (n-C16:0CoA) → CoA + H+ + Hexadecanoate (n-C16:0)  (cytosol)
   Genes: WP_020520139.1 or WP_020521230.1

74. Fatty-acid-CoA ligase (hexadecenoate transport via vectoral Co-A coupling) (FACOAL161t2pp)
   ATP [cytosol] + CoA [cytosol] + H+ [periplasm] + Hexadecenoate (n-C16:1) [periplasm] → AMP [cytosol] + H+ [cytosol] + Hexadecenoyl-CoA (n-C16:1CoA) [cytosol] + Diphosphate [cytosol]
   Genes: WP_051105247.1 or WP_083929784.1

75. Fatty-acid-CoA thioesterase (hexadecenoate) (FACOAE161)
   H2O + Hexadecenoyl-CoA (n-C16:1CoA) → CoA + H+ + Hexadecenoate (n-C16:1)  (cytosol)
   Genes: WP_020520139.1 or WP_020521230.1

76. Fatty-acid-CoA ligase (octadecanoate transport via vectoral Co-A coupling) (FACOAL180t2pp)
   ATP [cytosol] + CoA [cytosol] + H+ [periplasm] + Octadecanoate (n-C18:0) [periplasm] → AMP [cytosol] + H+ [cytosol] + Diphosphate [cytosol] + Stearoyl-CoA (n-C18:0CoA) [cytosol]
   Genes: WP_051105247.1 or WP_083929784.1

77. Fatty-acid-CoA thioesterase (octadecanoate) (FACOAE180), EC 3.1.2.2
   H2O + Stearoyl-CoA (n-C18:0CoA) → CoA + H+ + Octadecanoate (n-C18:0)  (cytosol)
   Genes: WP_020521230.1

78. Fatty-acid-CoA ligase (octadecenoate transport via vectoral Co-A coupling) (FACOAL181t2pp)
   ATP [cytosol] + CoA [cytosol] + H+ [periplasm] + Octadecenoate (n-C18:1) [periplasm] → AMP [cytosol] + H+ [cytosol] + Octadecenoyl-CoA (n-C18:1CoA) [cytosol] + Diphosphate [cytosol]
   Genes: WP_051105247.1 or WP_083929784.1

79. Fatty-acid-CoA thioesterase (octadecenoate) (FACOAE181)
   H2O + Octadecenoyl-CoA (n-C18:1CoA) → CoA + H+ + Octadecenoate (n-C18:1)  (cytosol)
   Genes: WP_020521230.1

80. Fatty-acid-CoA ligase (hexanoate transport via vectoral Co-A coupling) (FACOAL60t2pp)
   ATP [cytosol] + CoA [cytosol] + H+ [periplasm] + Hexanoate (n-C6:0) [periplasm] → AMP [cytosol] + H+ [cytosol] + Hexanoyl-CoA (n-C6:0CoA) [cytosol] + Diphosphate [cytosol]
   Genes: WP_051105247.1 or WP_083929784.1

81. Fatty-acid-CoA thioesterase (hexanoate) (FACOAE60)
   H2O + Hexanoyl-CoA (n-C6:0CoA) → CoA + H+ + Hexanoate (n-C6:0)  (cytosol)
   Genes: WP_020521230.1

82. Fatty-acid-CoA ligase (octanoate transport via vectoral Co-A coupling) (FACOAL80t2pp)
   ATP [cytosol] + CoA [cytosol] + H+ [periplasm] + Octanoate (n-C8:0) [periplasm] → AMP [cytosol] + H+ [cytosol] + Octanoyl-CoA (n-C8:0CoA) [cytosol] + Diphosphate [cytosol]
   Genes: WP_051105247.1 or WP_083929784.1

83. Fatty-acid-CoA thioesterase (octanoate) (FACOAE80)
   H2O + Octanoyl-CoA (n-C8:0CoA) → CoA + H+ + Octanoate (n-C8:0)  (cytosol)
   Genes: WP_020521230.1

84. Glucosamine-1-phosphate N-acetyltransferase (G1PACT), EC 2.3.1.157
   Acetyl-CoA + D-Glucosamine 1-phosphate → N-Acetyl-D-glucosamine 1-phosphate + CoA + H+  (cytosol)
   Genes: WP_026209196.1

85. UDP-N-acetylglucosamine diphosphorylase (UAGDP), EC 2.7.7.23
   N-Acetyl-D-glucosamine 1-phosphate + H+ + UTP → Diphosphate + UDP-N-acetyl-D-glucosamine  (cytosol)
   Genes: WP_026209196.1

86. UDP-N-acetylglucosamine 1-carboxyvinyltransferase (UAGCVT), EC 2.5.1.7
   Phosphoenolpyruvate + UDP-N-acetyl-D-glucosamine → Phosphate + UDP-N-acetyl-3-O-(1-carboxyvinyl)-D-glucosamine  (cytosol)
   Genes: WP_020521357.1 or WP_026208736.1

87. UDP-N-acetylenolpyruvoylglucosamine reductase (UAPGR), EC 1.3.1.98
   H+ + NADPH + UDP-N-acetyl-3-O-(1-carboxyvinyl)-D-glucosamine → NADP+ + UDP-N-acetylmuramate  (cytosol)
   Genes: WP_051104959.1

88. UDP-N-acetylmuramoyl-L-alanine synthetase (UAMAS), EC 6.3.2.8
   L-Alanine + ATP + UDP-N-acetylmuramate → ADP + H+ + Phosphate + UDP-N-acetylmuramoyl-L-alanine  (cytosol)
   Genes: WP_040391003.1

89. UDP-N-acetylmuramoyl-L-alanyl-D-glutamate synthetase (UAMAGS), EC 6.3.2.9
   ATP + D-Glutamate + UDP-N-acetylmuramoyl-L-alanine → ADP + H+ + Phosphate + UDP-N-acetylmuramoyl-L-alanyl-D-glutamate  (cytosol)
   Genes: WP_020521913.1

90. UDP-N-acetylmuramoyl-L-alanyl-D-glutamyl-meso-2,6-diaminopimelate synthetase (UAAGDS), EC 6.3.2.13
   Meso-2,6-Diaminoheptanedioate + ATP + UDP-N-acetylmuramoyl-L-alanyl-D-glutamate → ADP + H+ + Phosphate + UDP-N-acetylmuramoyl-L-alanyl-D-gamma-glutamyl-meso-2,6-diaminopimelate  (cytosol)
   Genes: WP_020521905.1 or WP_040391000.1

91. Alpha-D-glucose cytidylyltransferase (G1PCTYT), EC 2.7.7.33
   CTP + D-Glucose 1-phosphate + H+ ⇌ Diphosphate + CDP-glucose  (cytosol)
   Genes: WP_020523199.1

92. CDP glucose 4 6 dehydratase (CDPGLC46DH), EC 4.2.1.45
   CDP-glucose → H2O + CDP-4-dehydro-6-deoxy-D-glucose  (cytosol)

93. CDP 4 dehydro 6 deoxyglucose reductase (CDP4D6DGLCRx)
   H+ + NADH + CDP-4-dehydro-6-deoxy-D-glucose → H2O + NAD+ + CDP-4-dehydro-3-6-dideoxy-D-glucose  (cytosol)

94. CDP abequose synthase (CDPABEQS)
   H+ + NADH + CDP-4-dehydro-3-6-dideoxy-D-glucose → NAD+ + CDP-abequose  (cytosol)

95. Glucose-1-phosphate thymidylyltransferase (G1PTT), EC 2.7.7.24
   DTTP + D-Glucose 1-phosphate + H+ → DTDPglucose + Diphosphate  (cytosol)
   Genes: WP_020523199.1 or WP_026208958.1 or WP_026209218.1

96. DTDPglucose 4,6-dehydratase (TDPGDH), EC 4.2.1.46
   DTDPglucose → DTDP-4-dehydro-6-deoxy-D-glucose + H2O  (cytosol)
   Genes: WP_020522876.1 or WP_020524354.1 or WP_020525974.1 or WP_026208136.1 or WP_083929282.1

97. DTDP-4-dehydrorhamnose 3,5-epimerase (TDPDRE), EC 5.1.3.13
   DTDP-4-dehydro-6-deoxy-D-glucose → DTDP-4-dehydro-6-deoxy-L-mannose  (cytosol)
   Genes: WP_020524352.1

98. DTDP-4-dehydrorhamnose reductase (TDPDRR), EC 1.1.1.133
   DTDP-4-dehydro-6-deoxy-L-mannose + H+ + NADPH → DTDP-L-rhamnose + NADP+  (cytosol)
   Genes: WP_083929690.1

99. UTP-glucose-1-phosphate uridylyltransferase (irreversible) (GALUi), EC 2.7.7.9
   D-Glucose 1-phosphate + H+ + UTP → Diphosphate + UDPglucose  (cytosol)
   Genes: WP_020525921.1

100. UDPglucose 6-dehydrogenase (UDPGD), EC 1.1.1.22
   H2O + 2 NAD+ + UDPglucose → 3 H+ + 2 NADH + UDP-D-glucuronate  (cytosol)
   Genes: WP_020520202.1 or WP_020523184.1 or WP_020523189.1

101. Glutamine-fructose-6-phosphate transaminase (GF6PTA), EC 2.6.1.16
   D-Fructose 6-phosphate + L-Glutamine → D-Glucosamine 6-phosphate + L-Glutamate  (cytosol)
   Genes: WP_020520424.1 or WP_020525067.1

102. Phosphoglucosamine mutase (PGAMT), EC 5.4.2.10
   D-Glucosamine 1-phosphate ⇌ D-Glucosamine 6-phosphate  (cytosol)

103. Glutamate racemase (GLUR), EC 5.1.1.3
   D-Glutamate ⇌ L-Glutamate  (cytosol)
   Genes: WP_020525431.1

104. Mannose-1-phosphate guanylyltransferase (GDP) (MAN1PT2), EC 2.7.7.22
   GDP + H+ + D-Mannose 1-phosphate → GDP-D-mannose + Phosphate  (cytosol)
   Genes: WP_020521320.1 or WP_026208198.1

105. GDP-mannose mannosyl hydrolase (GDPMNH)
   GDP-D-mannose + H2O → GDP + H+ + D-Mannose  (cytosol)

106. Myo-inositol 1-phosphatase (MI1PP), EC 3.1.3.25
   H2O + 1D-myo-Inositol 1-phosphate → Myo-Inositol + Phosphate  (cytosol)
   Genes: WP_020525080.1 or WP_020525568.1 or WP_020525953.1 or WP_026208830.1

107. O-antigen Acetyl-Transferase (OACT)
   Acetyl-CoA + Undecaprenyl diphosphate galactose-rhamnose-mannose-abequose → CoA + Undecaprenyl diphosphate galactose-rhamnose-mannose-abequose-acetyl  (cytosol)

108. Undecaprenyl-diphosphatase (UDCPDP)
   H2O + Undecaprenyl diphosphate → H+ + Phosphate + Undecaprenyl phosphate  (cytosol)
   Genes: WP_020522122.1

Genes: WP_020519550.1, WP_020519029.1, WP_020519548.1, WP_020520541.1, WP_020522026.1, WP_020522871.1, WP_020525008.1, WP_020525649.1, WP_020519554.1, WP_020519770.1, WP_020521438.1, WP_020521440.1, WP_040390575.1, WP_020520825.1, WP_020521520.1, WP_020522704.1, WP_020523354.1, WP_026209160.1, WP_020521230.1, WP_020520139.1, WP_051105247.1, WP_083929784.1, WP_026209196.1, WP_020523199.1, WP_026208958.1, WP_026209218.1, WP_020525921.1, WP_020520424.1, WP_020525067.1, WP_020525431.1, WP_020521320.1, WP_026208198.1, WP_020525080.1, WP_020525568.1, WP_020525953.1, WP_026208830.1, WP_020521912.1, WP_020524352.1, WP_083929690.1, WP_020522876.1, WP_020524354.1, WP_020525974.1, WP_026208136.1, WP_083929282.1, WP_020521905.1, WP_040391000.1, WP_026208664.1, WP_020521357.1, WP_026208736.1, WP_020521915.1, WP_020521913.1, WP_040391003.1, WP_051104959.1, WP_020522122.1, WP_020520202.1, WP_020523184.1, WP_020523189.1, WP_020521911.1